One subsystem of EMBL GEMs Sediminibacterium ginsengisoli DSM 22335, a genome-scale metabolic model of Sediminibacterium ginsengisoli DSM 22335: 45 reactions and 26 genes.
The model file names no subsystems; reactions are grouped by the subsystem or pathway that their identifiers have in BiGG, VMH, KEGG or MetaCyc, so a group may be only a fragment of its pathway.

1. 2 Phosphoglycolate transport inout via proton symport
   H+ [extracellular space] + 2-Phosphoglycolate [extracellular space] <=> 2-Phosphoglycolate [cytosol] + H+ [cytosol]

2. 6 Phospho D gluconate transport inout via proton symport
   H+ [extracellular space] + 6-Phospho-D-gluconate [extracellular space] <=> 6-Phospho-D-gluconate [cytosol] + H+ [cytosol]

3. Adenosine transport in via proton symport
   Adenosine [extracellular space] + H+ [extracellular space] => Adenosine [cytosol] + H+ [cytosol]
   Genes: WP_078831638.1

4. Cadmium transport out via ABC system, EC 3.6.3.46
   ATP [cytosol] + Cadmium [cytosol] + H2O [cytosol] => ADP [cytosol] + H+ [cytosol] + Phosphate [cytosol] + Cadmium [extracellular space]
   Genes: WP_078831431.1 or WP_078831437.1

5. Citrate transport in via Ni complex
   Citrate [extracellular space] + H+ [extracellular space] + Nickel [extracellular space] => Citrate [cytosol] + H+ [cytosol] + Nickel [cytosol]

6. Citrate transport in via Zn complex
   Citrate [extracellular space] + H+ [extracellular space] + Zinc [extracellular space] => Citrate [cytosol] + H+ [cytosol] + Zinc [cytosol]

7. Cobalt (Co+2) transport via diffusion (extracellular to cytoplasm)
   Co2+ [cytosol] <=> Co2+ [extracellular space]
   Genes: WP_078830842.1

8. Copper export via ATPase, EC 3.6.3.4
   ATP [cytosol] + Cu2+ [cytosol] + H2O [cytosol] => ADP [cytosol] + H+ [cytosol] + Phosphate [cytosol] + Cu2+ [extracellular space]
   Genes: WP_078830804.1

9. Cytidine transport in via proton symport
   Cytidine [extracellular space] + H+ [extracellular space] => Cytidine [cytosol] + H+ [cytosol]
   Genes: WP_078831638.1

10. Iron (II) transport via ABC system
   ATP [cytosol] + H2O [cytosol] + Fe2+ [extracellular space] => ADP [cytosol] + Fe2+ [cytosol] + H+ [cytosol] + Phosphate [cytosol]
   Genes: WP_078830977.1 or WP_078832151.1

11. Iron  III  dicitrate transport via ABC system
   ATP [cytosol] + H2O [cytosol] + 2 Citrate [extracellular space] + Fe3+ [extracellular space] => ADP [cytosol] + 2 Citrate [cytosol] + Fe3+ [cytosol] + H+ [cytosol] + Phosphate [cytosol]

12. Folate transport via proton simport
   H+ [extracellular space] + Folate [extracellular space] <=> H+ [cytosol] + Folate [cytosol]

13. Fumarate reversible transport via symport
   Fumarate [extracellular space] + H+ [extracellular space] <=> Fumarate [cytosol] + H+ [cytosol]
   Genes: WP_078830419.1

14. D galactose transport in via proton symport
   D-Galactose [extracellular space] + H+ [extracellular space] => D-Galactose [cytosol] + H+ [cytosol]
   Genes: WP_078831494.1

15. D-galacturonate transport via proton symport, reversible
   D-Galacturonate [extracellular space] + H+ [extracellular space] <=> D-Galacturonate [cytosol] + H+ [cytosol]
   Genes: WP_078829765.1

16. D-glucuronate transport via proton symport, reversible
   D-Glucuronate [extracellular space] + H+ [extracellular space] <=> D-Glucuronate [cytosol] + H+ [cytosol]
   Genes: WP_078829765.1

17. Glucan transport via ATP transporter
   ATP [cytosol] + H2O [cytosol] + Beta-1,3/1,4-glucan (Barley, n=6, Glc beta1->3,4 Glc) [extracellular space] => ADP [cytosol] + H+ [cytosol] + Phosphate [cytosol] + Beta-1,3/1,4-glucan (Barley, n=6, Glc beta1->3,4 Glc) [cytosol]

18. Glucan transport via ATP transporter
   ATP [cytosol] + H2O [cytosol] + Beta-1,3/1,4-glucan (Barley, n=4, Glc beta1->3,4 Glc) [extracellular space] => ADP [cytosol] + H+ [cytosol] + Phosphate [cytosol] + Beta-1,3/1,4-glucan (Barley, n=4, Glc beta1->3,4 Glc) [cytosol]

19. L glutamate transport via proton symport  reversible
   L-Glutamate [extracellular space] + H+ [extracellular space] <=> L-Glutamate [cytosol] + H+ [cytosol]
   Genes: WP_078829895.1

20. Na+/glutamate symport
   L-Glutamate [extracellular space] + Sodium [extracellular space] => L-Glutamate [cytosol] + Sodium [cytosol]
   Genes: WP_078829895.1

21. Glycerol 3 phosphate transport in via proton symport
   Glycerol 3-phosphate [extracellular space] + H+ [extracellular space] => Glycerol 3-phosphate [cytosol] + H+ [cytosol]
   Genes: WP_078830973.1

22. Glycerol-3-phosphate : phosphate antiporter
   Phosphate [cytosol] + Glycerol 3-phosphate [extracellular space] => Glycerol 3-phosphate [cytosol] + Phosphate [extracellular space]
   Genes: WP_078830973.1

23. Glycerol transport via uniport (facilitated diffusion)
   Glycerol [extracellular space] => Glycerol [cytosol]
   Genes: WP_078830636.1

24. Hexadecanoate transport via proton symport
   H+ [periplasm] + Hexadecanoate (n-C16:0) [periplasm] => H+ [cytosol] + Hexadecanoate (n-C16:0) [cytosol]
   Genes: WP_078831151.1

25. Inosine transport in via proton symport
   H+ [extracellular space] + Inosine [extracellular space] => H+ [cytosol] + Inosine [cytosol]
   Genes: WP_078831638.1

26. Inositol transport in via proton symport
   H+ [extracellular space] + Myo-Inositol [extracellular space] <=> H+ [cytosol] + Myo-Inositol [cytosol]

27. Potassium ABC transporter, EC 3.6.3.12
   ATP [cytosol] + H2O [cytosol] + Potassium [extracellular space] => ADP [cytosol] + H+ [cytosol] + Potassium [cytosol] + Phosphate [cytosol]
   Genes: WP_078830073.1 and WP_078830074.1 and WP_078830478.1

28. Lactose transport via PEP:Pyr PTS
   Phosphoenolpyruvate [cytosol] + Lactose [extracellular space] => Pyruvate [cytosol] + Lactose-6-phosphate [cytosol]

29. Laminoribiose transport via ABC-transporter
   ATP [cytosol] + H2O [cytosol] + Laminaribiose [extracellular space] => ADP [cytosol] + H+ [cytosol] + Phosphate [cytosol] + Laminaribiose [cytosol]

30. L malate reversible transport via proton symport
   H+ [extracellular space] + L-Malate [extracellular space] <=> H+ [cytosol] + L-Malate [cytosol]
   Genes: WP_078830419.1

31. Maltose transport via ABC system, EC 3.6.3.19
   ATP [cytosol] + H2O [cytosol] + Maltose [extracellular space] => ADP [cytosol] + H+ [cytosol] + Maltose [cytosol] + Phosphate [cytosol]

32. L-methionine transport via ABC system
   ATP [cytosol] + H2O [cytosol] + L-Methionine [extracellular space] => ADP [cytosol] + H+ [cytosol] + L-Methionine [cytosol] + Phosphate [cytosol]
   Genes: WP_078829710.1 and WP_078829712.1 and WP_078829714.1

33. Magnesium transport via ABC system, EC 3.6.3.2
   ATP [cytosol] + H2O [cytosol] + Magnesium [extracellular space] => ADP [cytosol] + H+ [cytosol] + Magnesium [cytosol] + Phosphate [cytosol]
   Genes: WP_078830401.1

34. Magnesium transport in/out via permease (no H+)
   Magnesium [extracellular space] => Magnesium [cytosol]
   Genes: WP_078830201.1 or WP_078830842.1

35. Manganese transport in via proton symport
   H+ [extracellular space] + Mn2+ [extracellular space] => H+ [cytosol] + Mn2+ [cytosol]
   Genes: WP_078830282.1 or WP_078831632.1

36. Sodium proton antiporter (H:NA is 2)
   Sodium [cytosol] + 2 H+ [extracellular space] => 2 H+ [cytosol] + Sodium [extracellular space]
   Genes: WP_078830786.1

37. Inorganic diphosphatase (sodium translocation)
   H2O [cytosol] + Sodium [cytosol] + Diphosphate [cytosol] => H+ [cytosol] + 2 Phosphate [cytosol] + Sodium [extracellular space]
   Genes: WP_078831692.1

38. Raffinose transport in via proton symport
   H+ [extracellular space] + Raffinose [extracellular space] => H+ [cytosol] + Raffinose [cytosol]

39. Spermidine transport via ABC system, EC 3.6.3.31
   ATP [cytosol] + H2O [cytosol] + Spermidine [extracellular space] => ADP [cytosol] + H+ [cytosol] + Phosphate [cytosol] + Spermidine [cytosol]

40. Sulfur diffusion
   Sulfur [extracellular space] <=> Sulfur [cytosol]
   Genes: none (spontaneous)

41. Thymidine transport in via proton symport
   H+ [extracellular space] + Thymidine [extracellular space] => H+ [cytosol] + Thymidine [cytosol]
   Genes: WP_078831638.1

42. Tetradecanoate transport via proton symport
   H+ [periplasm] + Tetradecanoate (n-C14:0) [periplasm] => H+ [cytosol] + Tetradecanoate (n-C14:0) [cytosol]

43. Xylotriose ABC transport
   ATP [cytosol] + H2O [cytosol] + Xylotriose [extracellular space] => ADP [cytosol] + H+ [cytosol] + Phosphate [cytosol] + Xylotriose [cytosol]

44. Oligo-xylan ABC transport
   ATP [cytosol] + H2O [cytosol] + Xylan (4 backbone units, 1 glcur side chain) [extracellular space] => ADP [cytosol] + H+ [cytosol] + Phosphate [cytosol] + Xylan (4 backbone units, 1 glcur side chain) [cytosol]

45. Xylobiose ABC transport
   ATP [cytosol] + H2O [cytosol] + Xylobiose [extracellular space] => ADP [cytosol] + H+ [cytosol] + Phosphate [cytosol] + Xylobiose [cytosol]

Subsystem: Transport